# Chromatin organisation > histone chaperone activities > CAF1 histone chaperone complex > component CAF1a/FAS1

Organism: Coffea canephora
Source: MapMan bin assignment (PLAZA 5.0)

Genes assigned to this bin (1):
- Cc09_g04110

Identifier: 12.2.1.1
Parent bin: Chromatin organisation > histone chaperone activities > CAF1 histone chaperone complex
